Lipids in Archangium gephyra DSM 2261
Subsystem of EMBL GEMs Archangium gephyra DSM 2261, a genome-scale metabolic model of Archangium gephyra DSM 2261. It holds 6 reactions and 4 genes.
The model file names no subsystems; reactions are grouped by the subsystem or pathway that their identifiers have in BiGG, VMH, KEGG or MetaCyc, so a group may be only a fragment of its pathway.

reaction | equation | compartment | EC | gene rule | PMID
ACACT5r_1: Acetyl CoA C acyltransferase  decanoyl CoA | Acetyl-CoA + Decanoyl CoA <-> 3-Oxododecanoyl-CoA + CoA | cytosol | 2.3.1.16 | WP_047856475.1 | -
ACACT6r_1: Acetyl CoA C acyltransferase  dodecanoyl CoA | Acetyl-CoA + Dodecanoyl CoA n C120CoA <-> 3-Oxotetradecanoyl-CoA + CoA | cytosol | - | WP_047856475.1 | -
ACOAD20: Acyl CoA dehydrogenase  2 methylbutnoyl CoA | O2 + 2 2-Methylbutanoyl-CoA -> 2 H2O + 2 Trans-2-Methylbut-2-enoyl-CoA | cytosol | 1.3.99.2 | WP_047857823.1 or WP_047859693.1 | -
ACOAD4_1: Acyl CoA dehydrogenase  decanoyl CoA | NAD+ + Decanoyl CoA <-> Trans-Dec-2-enoyl-CoA + H+ + NADH | cytosol | 1.1.1, 1.3.99.3 | WP_047857823.1 | -
ACOAD5_1: Acyl CoA dehydrogenase  dodecanoyl CoA | NAD+ + Dodecanoyl CoA n C120CoA <-> H+ + NADH + Trans Dodec 2 enoyl CoA | cytosol | - | WP_047857823.1 | -
HACOADr: 3 hydroxyacyl CoA dehydrogenase | NAD+ + 3-Hydroxy-2-methylpropanoate -> H+ + NADH + S Methylmalonate semialdehyde | cytosol | - | WP_047856474.1 | -

Genes: WP_047856475.1, WP_047857823.1, WP_047859693.1, WP_047856474.1